# O-Antigen nucleotide sugar biosynthesis - Tauraco erythrolophus (red-crested turaco)
KEGG pathway teo00541
Organism: Tauraco erythrolophus (red-crested turaco) (Eukaryotes > Animals > Birds > other Neoaves)
Projected from a reference pathway through KEGG orthologs, so not all of it need apply to this organism.
Only part of this genome's gene assignments is listed here.
Class: Metabolism > Glycan biosynthesis and metabolism

[CMP-Neu5Ac/Neu5Gc biosynthesis, animals, UDP-GlcNAc => CMP-Neu5Ac => CMP-Neu5Gc (module M00955, complete in this genome)]
Step 1: UDP-N-acetyl-alpha-D-glucosamine => N-Acetyl-D-mannosamine. UDP-N-acetyl-alpha-D-glucosamine + H2O <=> N-Acetyl-D-mannosamine + UDP (R00414, EC 3.2.1.183). Catalysed by bifunctional UDP-N-acetylglucosamine 2-epimerase / N-acetylmannosamine kinase: GNE (104375644).
Step 2: N-Acetyl-D-mannosamine => N-Acetyl-D-mannosamine 6-phosphate. ATP + N-Acetyl-D-mannosamine <=> ADP + N-Acetyl-D-mannosamine 6-phosphate (R02705, EC 2.7.1.60). Catalysed by bifunctional UDP-N-acetylglucosamine 2-epimerase / N-acetylmannosamine kinase: GNE.
Step 3: N-Acetyl-D-mannosamine 6-phosphate <=> N-Acetylneuraminate 9-phosphate. N-Acetylneuraminate 9-phosphate + Orthophosphate <=> N-Acetyl-D-mannosamine 6-phosphate + Phosphoenolpyruvate + H2O (R04435, EC 2.5.1.56, 2.5.1.57). Catalysed by sialic acid synthase: NANS (104375228).
Step 4: N-Acetylneuraminate 9-phosphate => N-Acetylneuraminate. N-Acetylneuraminate 9-phosphate + H2O <=> N-Acetylneuraminate + Orthophosphate (R01805, EC 3.1.3.29). Catalysed by N-acylneuraminate-9-phosphatase: NANP (104381899).
Step 5: N-Acetylneuraminate <=> CMP-N-acetylneuraminate. CTP + N-Acetylneuraminate <=> Diphosphate + CMP-N-acetylneuraminate (R01117, EC 2.7.7.43). Catalysed by N-acylneuraminate/3-deoxy-D-glycero-D-galacto-nononate cytidylyltransferase: CMAS (104383582).
Step 6: CMP-N-acetylneuraminate => CMP-N-glycoloylneuraminate. Reaction R01115.

[GDP-L-Fuc biosynthesis, GDP-Man => GDP-L-Fuc (module M01016, complete in this genome)]
Step 1: GDP-mannose => GDP-4-dehydro-6-deoxy-D-mannose. GDP-mannose <=> GDP-4-dehydro-6-deoxy-D-mannose + H2O (R00888, EC 4.2.1.47). Catalysed by GDPmannose 4,6-dehydratase: GMDS (104373720).
Step 2: GDP-4-dehydro-6-deoxy-D-mannose => GDP-L-fucose. GDP-L-fucose + NADP+ <=> GDP-4-dehydro-6-deoxy-D-mannose + NADPH + H+ (R05692, EC 1.1.1.271). Catalysed by GDP-L-fucose synthase: TSTA3 (104378716).

[Further reactions]
* UDP-glucose => UDP-glucuronate. UDP-glucose + H2O + 2 NAD+ <=> UDP-glucuronate + 2 NADH + 2 H+ (R00286, EC 1.1.1.22). Catalysed by UDPglucose 6-dehydrogenase: UGDH (104375840).
* dTDP-glucose => dTDP-4-oxo-6-deoxy-D-glucose. dTDP-glucose <=> dTDP-4-oxo-6-deoxy-D-glucose + H2O (R06513, EC 4.2.1.46). Catalysed by dTDP-glucose 4,6-dehydratase: TGDS (104381042).
* D-Mannose 6-phosphate => 3-Deoxy-D-glycero-D-galacto-non-2-ulopyranosonate 9-phosphate. Phosphoenolpyruvate + D-Mannose 6-phosphate + H2O <=> 3-Deoxy-D-glycero-D-galacto-non-2-ulopyranosonate 9-phosphate + Orthophosphate (R11439, EC 2.5.1.132). Catalysed by sialic acid synthase: NANS.
* 3-Deoxy-D-glycero-D-galacto-non-2-ulopyranosonate => CMP-3-deoxy-D-glycero-D-galacto-non-2-ulopyranosonate. CTP + 3-Deoxy-D-glycero-D-galacto-non-2-ulopyranosonate <=> Diphosphate + CMP-3-deoxy-D-glycero-D-galacto-non-2-ulopyranosonate (R11441, EC 2.7.7.92). Catalysed by N-acylneuraminate/3-deoxy-D-glycero-D-galacto-nononate cytidylyltransferase: CMAS.
* D-Mannose 1-phosphate <=> GDP-mannose. GTP + D-Mannose 1-phosphate <=> Diphosphate + GDP-mannose (R00885, EC 2.7.7.13). Catalysed by mannose-1-phosphate guanylyltransferase: GMPPA (104378968).
* N-Glycoloyl-neuraminate <=> CMP-N-glycoloylneuraminate. CTP + N-Glycoloyl-neuraminate <=> Diphosphate + CMP-N-glycoloylneuraminate (R04215, EC 2.7.7.43). Catalysed by N-acylneuraminate/3-deoxy-D-glycero-D-galacto-nononate cytidylyltransferase: CMAS.
* Ferricytochrome b5 => Ferrocytochrome b5. NADH + 2 Ferricytochrome b5 <=> NAD+ + 2 Ferrocytochrome b5 + H+ (R00100, EC 1.6.2.2). Catalysed by cytochrome-b5 reductase: CYB5R2 (104375739), CYB5R4 (104379186), CYB5R3 (104383741), CYB5R5 (104384310).
* N-Acetylneuraminate => N-Acetyl-D-mannosamine. N-Acetylneuraminate <=> N-Acetyl-D-mannosamine + Pyruvate (R01811, EC 4.1.3.3). Catalysed by N-acetylneuraminate lyase: NPL (104370038).
* D-Glucose 1-phosphate <=> UDP-glucose. UTP + D-Glucose 1-phosphate <=> Diphosphate + UDP-glucose (R00289, EC 2.7.7.9). Catalysed by UTP--glucose-1-phosphate uridylyltransferase: UGP2 (104381018).
* N-Acetyl-alpha-D-glucosamine 1-phosphate => UDP-N-acetyl-alpha-D-glucosamine. UTP + N-Acetyl-alpha-D-glucosamine 1-phosphate <=> Diphosphate + UDP-N-acetyl-alpha-D-glucosamine (R00416, EC 2.7.7.23). Catalysed by UDP-N-acetylglucosamine/UDP-N-acetylgalactosamine diphosphorylase: UAP1 (104379671), UAP1L1 (104383179).

[Modules complete in this genome]
* CMP-Neu5Ac/Neu5Gc biosynthesis, animals, UDP-GlcNAc => CMP-Neu5Ac => CMP-Neu5Gc (M00955)
* GDP-L-Fuc biosynthesis, GDP-Man => GDP-L-Fuc (M01016)
